Coenzyme A biosynthesis in Promineifilum breve (SeqCode)

Class: Cofactor biosynthesis. Proteins placed by automatic annotation (unreviewed entries).

Sub-pathway: CoA from (R)-pantothenate
Step 3 of 5: phosphopantothenoylcysteine decarboxylase (EC 4.1.1.36); phosphopantothenate--cysteine ligase (CTP) (EC 6.3.2.5). Genes: coaBC (CFX0092_A0473, A0A160SZ20)
  N-[(R)-4-phosphopantothenoyl]-L-cysteine + H(+) = (R)-4'-phosphopantetheine + CO2 [RHEA:16793]
  (R)-4'-phosphopantothenate + L-cysteine + CTP = N-[(R)-4-phosphopantothenoyl]-L-cysteine + CMP + diphosphate + H(+) [RHEA:19397]
Step 4 of 5: pantetheine-phosphate adenylyltransferase (EC 2.7.7.3). Genes: coaD (CFX0092_A3280, A0A160T774)
  (R)-4'-phosphopantetheine + ATP + H(+) = 3'-dephospho-CoA + diphosphate [RHEA:19801]
Step 5 of 5: dephospho-CoA kinase (EC 2.7.1.24). Genes: coaE (CFX0092_A2320, A0A160T4Z8)
  3'-dephospho-CoA + ATP = ADP + CoA + H(+) [RHEA:18245]
